Lysine biosynthesis in unclassified Clostridiales (metagenomic species pangenome msp_0323)
Subsystem of Gut microbiome atlas model msp_0323, a genome-scale metabolic model of unclassified Clostridiales (metagenomic species pangenome msp_0323). It holds 17 reactions.
The model file names no subsystems; reactions are grouped by the subsystem or pathway that their identifiers have in BiGG, VMH, KEGG or MetaCyc, so a group may be only a fragment of its pathway.

1. N6-Acetyl-LL-2,6-diaminoheptanedioate amidohydrolase (rxn01972), EC 3.5.1.47
   H2O + N-acetyl-LL-2,6-diaminopimelate -> Acetate + LL-2,6-Diaminopimelate  (cytosol)

2. LL-2,6-Diaminoheptanedioate 2-epimerase (rxn01974), EC 5.1.1.7
   LL-2,6-Diaminopimelate <-> meso-2,6-Diaminopimelate  (cytosol)

3. meso-2,6-Diaminoheptanedioate carboxy-lyase (rxn00313), EC 4.1.1.20
   H+ + meso-2,6-Diaminopimelate -> CO2 + L-Lysine  (cytosol)

4. N6-(L-1,3-Dicarboxypropyl)-L-lysine:NAD+ oxidoreductase (rxn00510), EC 1.5.1.7
   NADH + 2-Oxoglutarate + L-Lysine + H+ -> H2O + NAD + Saccharopine  (cytosol)

5. UDP-N-acetylmuramoyl-L-alanyl-D-glutamate:meso-2,6- (rxn02011), EC 6.3.2.13
   ATP + meso-2,6-Diaminopimelate + UDP-N-acetylmuramoyl-L-alanyl-D-glutamate -> ADP + Phosphate + H+ + UDP-N-acetylmuramoyl-L-alanyl-D-gamma-glutamyl-meso-2-6-diaminopimelate  (cytosol)

6. UDP-N-acetylmuramoyl-L-alanyl-D-glutamyl-meso-2,6- (rxn03164), EC 6.3.2.10, 6.3.2.15
   ATP + Ala-Ala + UDP-N-acetylmuramoyl-L-alanyl-D-gamma-glutamyl-meso-2-6-diaminopimelate -> ADP + Phosphate + H+ + UDP-N-acetylmuramoyl-L-alanyl-D-glutamyl-6-carboxy-L-lysyl-D-alanyl- D-alanine  (cytosol)

7. LL-2,6-diaminoheptanedioate:2-oxoglutarate aminotransferase (rxn07441), EC 2.6.1.83
   2-Oxoglutarate + LL-2,6-Diaminopimelate -> H2O + L-Glutamate + H+ + tetrahydrodipicolinate  (cytosol)

8. L-2-Aminoadipate:2-oxoglutarate aminotransferase (rxn01423), EC 2.6.1.39
   2-Oxoglutarate + L-2-Aminoadipate <-> L-Glutamate + 2-Oxoadipate  (cytosol)

9. Acetyl-L,L-diaminopimelate aminotransferase (rxn03086), EC 2.6.1.-
   2-Oxoglutarate + N-acetyl-LL-2,6-diaminopimelate <-> L-Glutamate + L-2-Acetamido-6-oxopimelate  (cytosol)

10. N-Succinyl-L-2,6-diaminoheptanedioate:2-ocoglytarate (rxn03087), EC 2.6.1.17
   2-Oxoglutarate + N-Succinyl-L-2,6-diaminopimelate <-> L-Glutamate + N-Succinyl-L-2-amino-6-oxopimelate  (cytosol)

11. Succinyl-CoA:2,3,4,5-tetrahydropyridine-2,6-dicarboxylate (rxn03031), EC 2.3.1.117
   CoA + N-Succinyl-L-2-amino-6-oxopimelate -> H2O + Succinyl-CoA + tetrahydrodipicolinate  (cytosol)

12. 2,3,4,5-Tetrahydrodipicolinate:NAD+ oxidoreductase (rxn02928), EC 1.3.1.26
   NAD + tetrahydrodipicolinate <-> NADH + H+ + Dihydrodipicolinate  (cytosol)

13. 2,3,4,5-Tetrahydrodipicolinate:NADP+ oxidoreductase (rxn02929), EC 1.3.1.26
   NADP + tetrahydrodipicolinate <-> NADPH + H+ + Dihydrodipicolinate  (cytosol)

14. Acetyl-CoA:L-2,3,4,5-tetrahydrodipicolinate N2-acetyltransferase (rxn03030), EC 2.3.1.89
   H2O + Acetyl-CoA + tetrahydrodipicolinate <-> CoA + L-2-Acetamido-6-oxopimelate  (cytosol)

15. L-2-Aminoadipate-6-semialdehyde:NAD(P)+ 6-oxidoreductase (rxn02224), EC 1.2.1.31
   PPi + alpha-Aminoadipoyl-C6-AMP -> ATP + H+ + L-2-Aminoadipate  (cytosol)

16. L-2-Aminoadipate-6-semialdehyde:NAD(P)+ 6-oxidoreductase (rxn06675), EC 1.2.1.31
   NADPH + 2 H+ + Aminoadip.-S <-> NADP + 2-Aminoadipate 6-semialdehyde + Holo-Lys2  (cytosol)

17. L-2-Aminoadipate-6-semialdehyde:NAD(P)+ 6-oxidoreductase (rxn06802), EC 1.2.1.31
   alpha-Aminoadipoyl-C6-AMP + Holo-Lys2 -> AMP + H+ + Aminoadip.-S  (cytosol)